Organism: Vreelandella sedimenti. Proteins placed by automatic annotation (unreviewed entries).

Sub-pathway: (S)-malate from isocitrate
Step 2 of 2: malate synthase (EC 2.3.3.9). Genes: glcB (HZU72_15885, A0A7Z0NA06)
  glyoxylate + acetyl-CoA + H2O = (S)-malate + CoA + H(+) [RHEA:18181]

Pathway: glyoxylate cycle (carbohydrate metabolism) in Vreelandella sedimenti.
